A KEGG organism pathway
Organism: Polyergus mexicanus (Eukaryotes > Animals > Insects > Hymenoptera)
Genes are placed on KEGG's reference pathway by orthology. The organism may not use every step.

Reaction sequence 1
(1) Propanoyl-CoA <=> Propenoyl-CoA. Electron-transferring flavoprotein + Propanoyl-CoA <=> Reduced electron-transferring flavoprotein + Propenoyl-CoA (R04432, EC 1.3.8.1). Catalysed by butyryl-CoA dehydrogenase: Arc42 (138938544). Alternatively: Propanoyl-CoA + Oxygen <=> Propenoyl-CoA + Hydrogen peroxide (R12356, EC 1.3.3.6). Catalysed by acyl-CoA oxidase: 138934365, 138938864.
(2) Propenoyl-CoA <=> 3-Hydroxypropionyl-CoA. 3-Hydroxypropionyl-CoA <=> Propenoyl-CoA + H2O (R03045, EC 4.2.1.17). Catalysed by enoyl-CoA hydratase: Echs1 (138936083); enoyl-CoA hydratase / long-chain 3-hydroxyacyl-CoA dehydrogenase: Mtpalpha (138931874).
(3) 3-Hydroxypropionyl-CoA => 3-Hydroxypropanoate. 3-Hydroxypropanoate + CoA <=> 3-Hydroxypropionyl-CoA + H2O (R03158, EC 3.1.2.4). Catalysed by 3-hydroxyisobutyryl-CoA hydrolase: Hibch (138931960).
(4) 3-Hydroxypropanoate <=> 3-Oxopropanoate. 3-Hydroxypropanoate + NAD+ <=> 3-Oxopropanoate + NADH + H+ (R01608, EC 1.1.1.59). Catalysed by 3-hydroxyisobutyrate/3-hydroxypropionate dehydrogenase: 138943929.
(5) 3-Oxopropanoate => Acetyl-CoA. 3-Oxopropanoate + CoA + NAD+ <=> Acetyl-CoA + CO2 + NADH + H+ (R00705, EC 1.2.1.18, 1.2.1.27). Catalysed by malonate-semialdehyde dehydrogenase (acetylating) / methylmalonate-semialdehyde dehydrogenase: 138939957. Alternatively: 3-Oxopropanoate + CoA + NADP+ <=> Acetyl-CoA + CO2 + NADPH + H+ (R00706, EC 1.2.1.18). Catalysed by malonate-semialdehyde dehydrogenase (acetylating) / methylmalonate-semialdehyde dehydrogenase: 138939957.

Further reactions
* Propanoyl-CoA <=> Propionyladenylate. Propionyladenylate + CoA <=> AMP + Propanoyl-CoA (R00926, EC 6.2.1.1, 6.2.1.17). Catalysed by acetyl-CoA synthetase: Accoas (138938617); propionyl-CoA synthetase: 138935965.
* Propionyladenylate <=> Propanoate. ATP + Propanoate <=> Diphosphate + Propionyladenylate (R01354, EC 6.2.1.1, 6.2.1.17). Catalysed by acetyl-CoA synthetase: Accoas; propionyl-CoA synthetase: 138935965.
* Thiamin diphosphate + 2-Oxobutanoate => 2-(alpha-Hydroxypropyl)thiamine diphosphate. 2-Oxobutanoate + Thiamin diphosphate <=> 2-(alpha-Hydroxypropyl)thiamine diphosphate + CO2 (R10996, EC 1.2.4.4). Catalysed by 2-oxoisovalerate dehydrogenase E1 component subunit alpha: Bckdha (138944819); 2-oxoisovalerate dehydrogenase E1 component subunit beta: Bckdhb (138941536).
* 2-(alpha-Hydroxypropyl)thiamine diphosphate + Enzyme N6-(lipoyl)lysine <=> Enzyme N6-(S-propyldihydrolipoyl)lysine + Thiamin diphosphate (R10997, EC 1.2.4.4). Catalysed by 2-oxoisovalerate dehydrogenase E1 component subunit alpha: Bckdha; 2-oxoisovalerate dehydrogenase E1 component subunit beta: Bckdhb.
* Enzyme N6-(S-propyldihydrolipoyl)lysine => Enzyme N6-(dihydrolipoyl)lysine + Propanoyl-CoA. Propanoyl-CoA + Enzyme N6-(dihydrolipoyl)lysine <=> CoA + Enzyme N6-(S-propyldihydrolipoyl)lysine (R10998, EC 2.3.1.168). Catalysed by 2-oxoisovalerate dehydrogenase E2 component (dihydrolipoyl transacylase): Dbct (138931712).
* Enzyme N6-(dihydrolipoyl)lysine => Enzyme N6-(lipoyl)lysine. Enzyme N6-(dihydrolipoyl)lysine + NAD+ <=> Enzyme N6-(lipoyl)lysine + NADH + H+ (R07618, EC 1.8.1.4). Catalysed by dihydrolipoyl dehydrogenase: 138934188.
* beta-Alanine <=> 3-Oxopropanoate. beta-Alanine + 2-Oxoglutarate <=> 3-Oxopropanoate + L-Glutamate (R00908, EC 2.6.1.19). Catalysed by 4-aminobutyrate aminotransferase / (S)-3-amino-2-methylpropionate transaminase: 138938622, 138938710.
* Acetyl-CoA => Malonyl-CoA. ATP + Acetyl-CoA + HCO3- <=> ADP + Orthophosphate + Malonyl-CoA (R00742, EC 6.4.1.2). Catalysed by acetyl-CoA carboxylase / biotin carboxylase 1: Acc (138934191).
* Malonyl-CoA => Acetyl-CoA. Malonyl-CoA <=> Acetyl-CoA + CO2 (R00233, EC 4.1.1.9). Catalysed by malonyl-CoA decarboxylase: 138944413.
* (S)-Methylmalonate semialdehyde => Propanoyl-CoA. (S)-Methylmalonate semialdehyde + CoA + NAD+ <=> Propanoyl-CoA + CO2 + NADH + H+ (R00935, EC 1.2.1.27). Catalysed by malonate-semialdehyde dehydrogenase (acetylating) / methylmalonate-semialdehyde dehydrogenase: 138939957.
* Succinate <=> Succinyl-CoA. GTP + Succinate + CoA <=> GDP + Orthophosphate + Succinyl-CoA (R00432, EC 6.2.1.4). Catalysed by succinyl-CoA synthetase alpha subunit: Scsalpha1 (138943217); succinyl-CoA synthetase beta subunit: 138931898, 138931899.
* 2-Hydroxybutanoic acid <=> 2-Oxobutanoate. 2-Hydroxybutanoic acid + NAD+ <=> 2-Oxobutanoate + NADH + H+ (R01000, EC 1.1.1.27). Catalysed by L-lactate dehydrogenase: 138941674, 138941856, 138941867, 138941883.

Name of this pathway: Propanoate metabolism - Polyergus mexicanus
KEGG pathway pmec00640
Class: Metabolism > Carbohydrate metabolism

Modules complete in this genome
* Malonate semialdehyde pathway, propanoyl-CoA => acetyl-CoA (M00013)
